Gluconeogenesis in Chromobacterium paludis

Class: Carbohydrate biosynthesis. Proteins placed by automatic annotation (unreviewed entries).

Member: pyruvate, water dikinase (EC 2.7.9.2). Genes: ppsA (FYK34_13010, A0A5C1DI65)
  pyruvate + ATP + H2O = phosphoenolpyruvate + AMP + phosphate + 2 H(+) [RHEA:11364]
Member: glucose-6-phosphate isomerase (EC 5.3.1.9). Genes: pgi (FYK34_07335, A0A5C1DHC8), pgi (FYK34_17920, A0A5C1DN41)
  alpha-D-glucose 6-phosphate = beta-D-fructose 6-phosphate [RHEA:11816]
Member: triose-phosphate isomerase (EC 5.3.1.1). Genes: tpiA (FYK34_00370, A0A5C1DBY4)
  D-glyceraldehyde 3-phosphate = dihydroxyacetone phosphate [RHEA:18585]
